Isomerases: racemases and epimerases (EC 5.1) in the metabolic network seed_Seed85962_1 of Helicobacter pylori (strain ATCC 700392 / 26695) (Campylobacter pylori)

- glutamate racemase (rxn00193): D-glutamate <=> L-glutamate [cytoplasm]. Genes: peg.542. EC 5.1.1.3
- D-Ribulose-5-phosphate 3-epimerase (rxn01116): D-ribulose 5-phosphate <=> D-xylulose 5-phosphate [cytoplasm]. Genes: peg.1373. EC 5.1.3.1
- ADP-D-glycero-D-manno-heptose 6-epimerase (rxn03511): ADP-D-glycero-beta-D-manno-heptose <=> ADP-L-glycero-beta-D-manno-heptose [cytoplasm]. Genes: peg.850. EC 5.1.3.20
- dTDP-4-dehydro-6-deoxy-D-glucose 3,5-epimerase (rxn02000): dTDP-4-dehydro-beta-L-rhamnose <=> dTDP-4-dehydro-6-deoxy-alpha-D-glucose [cytoplasm]. EC 5.1.3.13
- UDP-N-acetyl-D-glucosamine 4-epimerase (rxn00295): UDP-N-acetyl-alpha-D-galactosamine <=> UDP-N-acetyl-alpha-D-glucosamine [cytoplasm]. Genes: peg.356. EC 5.1.3.2, 5.1.3.7
- UDP-glucose 4-epimerase (rxn00214): UDP-alpha-D-galactose <=> UDP-alpha-D-glucose [cytoplasm]. Genes: peg.356. EC 5.1.3.2
- alanine racemase (rxn00283): D-alanine <=> L-alanine [cytoplasm]. Genes: peg.930. EC 5.1.1.1
- LL-2,6-Diaminoheptanedioate 2-epimerase (rxn01974): meso-2,6-diaminopimelate <=> (2S,6S)-2,6-diaminopimelate [cytoplasm]. Genes: peg.559. EC 5.1.1.7
